A KEGG organism pathway
Organism: Ornithinimicrobium ciconiae (Prokaryotes > Bacteria > Actinomycetota > Ornithinimicrobium)
Derived from the reference map by orthology, which does not show that the pathway is active here.

Reaction sequence 1:
Step 1: Pantothenate => D-4'-Phosphopantothenate. ATP + Pantothenate <=> ADP + D-4'-Phosphopantothenate (R03018, EC 2.7.1.33). Catalysed by type I pantothenate kinase: FNH13_16335.
Step 2: D-4'-Phosphopantothenate => (R)-4'-Phosphopantothenoyl-L-cysteine. CTP + D-4'-Phosphopantothenate + L-Cysteine <=> CMP + Diphosphate + (R)-4'-Phosphopantothenoyl-L-cysteine (R04231, EC 6.3.2.5). Catalysed by phosphopantothenoylcysteine decarboxylase / phosphopantothenate---cysteine ligase: coaBC (FNH13_11600).
Step 3: (R)-4'-Phosphopantothenoyl-L-cysteine => Pantetheine 4'-phosphate. (R)-4'-Phosphopantothenoyl-L-cysteine <=> Pantetheine 4'-phosphate + CO2 (R03269, EC 4.1.1.36). Catalysed by phosphopantothenoylcysteine decarboxylase / phosphopantothenate---cysteine ligase: coaBC.
Step 4: Pantetheine 4'-phosphate <=> Dephospho-CoA. ATP + Pantetheine 4'-phosphate <=> Diphosphate + Dephospho-CoA (R03035, EC 2.7.7.3). Catalysed by pantetheine-phosphate adenylyltransferase: coaD (FNH13_13180).
Step 5: Dephospho-CoA => CoA. ATP + Dephospho-CoA <=> ADP + CoA (R00130, EC 2.7.1.24). Catalysed by dephospho-CoA kinase: FNH13_11410.

Further reactions:
* L-Valine <=> 3-Methyl-2-oxobutanoic acid. L-Valine + 2-Oxoglutarate <=> 3-Methyl-2-oxobutanoic acid + L-Glutamate (R01214, EC 2.6.1.42). Catalysed by branched-chain amino acid aminotransferase: FNH13_15765, FNH13_10015.
* 3-Aminopropanal => beta-Alanine. 3-Aminopropanal + NAD+ + H2O <=> beta-Alanine + NADH + H+ (R00904, EC 1.2.1.3). Catalysed by aldehyde dehydrogenase (NAD+): FNH13_16210, FNH13_16185, FNH13_06190.
* CoA + Apo-[acyl-carrier protein] => Acyl-carrier protein + Adenosine 3',5'-bisphosphate. CoA + Apo-[acyl-carrier protein] <=> Adenosine 3',5'-bisphosphate + Acyl-carrier protein (R01625, EC 2.7.8.7, 2.7.8.-). Catalysed by holo-[acyl-carrier protein] synthase: acpS (FNH13_03010), FNH13_16325; 4'-phosphopantetheinyl transferase: FNH13_03765.
* Pyruvate => (S)-2-Acetolactate. (S)-2-Acetolactate + CO2 <=> 2 Pyruvate (R00226, EC 2.2.1.6). Catalysed by acetolactate synthase I/II/III large subunit: FNH13_03590, FNH13_03500; acetolactate synthase I/III small subunit: ilvN (FNH13_03595).
* (S)-2-Acetolactate => (R)-2,3-Dihydroxy-3-methylbutanoate. (R)-2,3-Dihydroxy-3-methylbutanoate + NADP+ <=> (S)-2-Acetolactate + NADPH + H+ (R04439, EC 1.1.1.86). Catalysed by ketol-acid reductoisomerase: FNH13_15770, ilvC (FNH13_03600).
* (R)-2,3-Dihydroxy-3-methylbutanoate => 3-Methyl-2-oxobutanoic acid. (R)-2,3-Dihydroxy-3-methylbutanoate <=> 3-Methyl-2-oxobutanoic acid + H2O (R04441, EC 4.2.1.9). Catalysed by dihydroxy-acid dehydratase: ilvD (FNH13_03605).
* 5,6-Dihydrouracil => 3-Ureidopropionate. 5,6-Dihydrouracil + H2O <=> 3-Ureidopropionate (R02269, EC 3.5.2.2). Catalysed by dihydropyrimidinase: hydA (FNH13_07760).
* 3-Ureidopropionate => beta-Alanine. 3-Ureidopropionate + H2O <=> beta-Alanine + CO2 + Ammonia (R00905, EC 3.5.1.6). Catalysed by beta-ureidopropionase: FNH13_07755; beta-ureidopropionase / N-carbamoyl-L-amino-acid hydrolase: FNH13_00040.
* Pantetheine => Pantetheine 4'-phosphate. ATP + Pantetheine <=> ADP + Pantetheine 4'-phosphate (R02971, EC 2.7.1.33). Catalysed by type I pantothenate kinase: FNH13_16335.
* N-((R)-Pantothenoyl)-L-cysteine => (R)-4'-Phosphopantothenoyl-L-cysteine. ATP + N-((R)-Pantothenoyl)-L-cysteine <=> ADP + (R)-4'-Phosphopantothenoyl-L-cysteine (R04391, EC 2.7.1.33). Catalysed by type I pantothenate kinase: FNH13_16335.

The pathway described above: Pantothenate and CoA biosynthesis - Ornithinimicrobium ciconiae
KEGG pathway orz00770
Class: Metabolism > Metabolism of cofactors and vitamins

Modules complete in this genome:
* Valine/isoleucine biosynthesis, pyruvate => valine / 2-oxobutanoate => isoleucine (M00019)
* Coenzyme A biosynthesis, pantothenate => CoA (M00120)
